One subsystem of Gut microbiome atlas model msp_1834, a genome-scale metabolic model of unclassified Prevotellaceae (metagenomic species pangenome msp_1834): 3 reactions.
The model file names no subsystems; reactions are grouped by the subsystem or pathway that their identifiers have in BiGG, VMH, KEGG or MetaCyc, so a group may be only a fragment of its pathway.

1. ATP:lipoate adenylyltransferase, EC 2.7.7.63
   ATP + H+ + Lipoate <=> PPi + Lipoyl-AMP  (cytosol)

2. rxn07585, EC 2.7.7.63
   Lipoyl-AMP + Apoprotein => AMP + H+ + Protein N6-(lipoyl)lysine  (cytosol)

3. protein N6-(octanoyl)lysine:sulfur sulfurtransferase, EC 2.8.1.8
   2 S-Adenosyl-L-methionine + 2 S + Protein N6-(octanoyl)lysine => 2 L-Methionine + 2 5'-Deoxyadenosine + Protein N6-(lipoyl)lysine  (cytosol)

Subsystem: Lipoic acid metabolism